A KEGG organism pathway
Organism: Methylobacterium terrae (Prokaryotes > Bacteria > Alphaproteobacteria > Methylobacterium)
Genes are placed on KEGG's reference pathway by orthology. The organism may not use every step.

## Reaction sequence 1 (genes listed for only part of it)
1) Phenylacetic acid => Phenylacetyl-CoA. ATP + Phenylacetic acid + CoA <=> AMP + Diphosphate + Phenylacetyl-CoA (R02539, EC 6.2.1.30). Catalysed by phenylacetate-CoA ligase: paaF (DK419_01935).
2) Phenylacetyl-CoA => 2-(1,2-Epoxy-1,2-dihydrophenyl)acetyl-CoA. Phenylacetyl-CoA + Oxygen + NADPH + H+ <=> 2-(1,2-Epoxy-1,2-dihydrophenyl)acetyl-CoA + H2O + NADP+ (R09838, EC 1.14.13.149). Catalysed by ring-1,2-phenylacetyl-CoA epoxidase subunit PaaA: DK419_03820; ring-1,2-phenylacetyl-CoA epoxidase subunit PaaB: DK419_03825; ring-1,2-phenylacetyl-CoA epoxidase subunit PaaC: paaI (DK419_03830); ring-1,2-phenylacetyl-CoA epoxidase subunit PaaD: paaJ (DK419_03835); ring-1,2-phenylacetyl-CoA epoxidase subunit PaaE: paaK (DK419_03840).
3) 2-(1,2-Epoxy-1,2-dihydrophenyl)acetyl-CoA <=> 2-Oxepin-2(3H)-ylideneacetyl-CoA (R09837, EC 5.3.3.18). Catalysed by 2-(1,2-epoxy-1,2-dihydrophenyl)acetyl-CoA isomerase: DK419_01945.
4) 2-Oxepin-2(3H)-ylideneacetyl-CoA => 3-Oxo-5,6-dehydrosuberyl-CoA semialdehyde. 2-Oxepin-2(3H)-ylideneacetyl-CoA + H2O <=> 3-Oxo-5,6-dehydrosuberyl-CoA semialdehyde (R09836, EC 3.3.2.12). Catalysed by oxepin-CoA hydrolase / 3-oxo-5,6-dehydrosuberyl-CoA semialdehyde dehydrogenase: DK419_03810.
5) 3-Oxo-5,6-dehydrosuberyl-CoA semialdehyde => 3-Oxo-5,6-dehydrosuberyl-CoA. 3-Oxo-5,6-dehydrosuberyl-CoA semialdehyde + NADP+ + H2O <=> 3-Oxo-5,6-dehydrosuberyl-CoA + NADPH + H+ (R09820, EC 1.2.1.91). Catalysed by oxepin-CoA hydrolase / 3-oxo-5,6-dehydrosuberyl-CoA semialdehyde dehydrogenase: DK419_03810.
6) 3-Oxo-5,6-dehydrosuberyl-CoA => 5-Carboxy-2-pentenoyl-CoA. 3-Oxo-5,6-dehydrosuberyl-CoA + CoA <=> 5-Carboxy-2-pentenoyl-CoA + Acetyl-CoA (R09839, EC 2.3.1.223). Catalysed by 2-(1,2-epoxy-1,2-dihydrophenyl)acetyl-CoA isomerase: DK419_01945.
7) 5-Carboxy-2-pentenoyl-CoA => (3S)-3-Hydroxyadipyl-CoA. 5-Carboxy-2-pentenoyl-CoA + H2O <=> (3S)-3-Hydroxyadipyl-CoA (R06942, EC 4.2.1.17). Catalysed by enoyl-CoA hydratase: DK419_00265.
8) (3S)-3-Hydroxyadipyl-CoA => 3-Oxoadipyl-CoA. (3S)-3-Hydroxyadipyl-CoA + NAD+ <=> 3-Oxoadipyl-CoA + NADH + H+ (R06941, EC 1.1.1.157). Catalysed by 3-hydroxybutyryl-CoA dehydrogenase: DK419_16900, DK419_17535.
9) 3-Oxoadipyl-CoA => Succinyl-CoA. Reaction R00829. No gene is listed for this step.

## Further reactions
  trans-Cinnamate => cis-3-(3-Carboxyethenyl)-3,5-cyclohexadiene-1,2-diol. trans-Cinnamate + Oxygen + NADH + H+ <=> cis-3-(3-Carboxyethenyl)-3,5-cyclohexadiene-1,2-diol + NAD+ (R06783, EC 1.14.12.19). Catalysed by 3-phenylpropionate/trans-cinnamate dioxygenase ferredoxin reductase component: DK419_24475.
  trans-3-Hydroxycinnamate => trans-2,3-Dihydroxycinnamate. trans-3-Hydroxycinnamate + Oxygen + NADH + H+ <=> trans-2,3-Dihydroxycinnamate + H2O + NAD+ (R06787, EC 1.14.13.127). Catalysed by 3-(3-hydroxy-phenyl)propionate hydroxylase: DK419_15150.
  3-(3-Hydroxyphenyl)propanoic acid => 3-(2,3-Dihydroxyphenyl)propanoate. 3-(3-Hydroxyphenyl)propanoic acid + Oxygen + NADH + H+ <=> 3-(2,3-Dihydroxyphenyl)propanoate + H2O + NAD+ (R06786, EC 1.14.13.127). Catalysed by 3-(3-hydroxy-phenyl)propionate hydroxylase: DK419_15150.
  Phenylpropanoate => cis-3-(Carboxy-ethyl)-3,5-cyclo-hexadiene-1,2-diol. Phenylpropanoate + Oxygen + NADH + H+ <=> cis-3-(Carboxy-ethyl)-3,5-cyclo-hexadiene-1,2-diol + NAD+ (R06782, EC 1.14.12.19). Catalysed by 3-phenylpropionate/trans-cinnamate dioxygenase ferredoxin reductase component: DK419_24475.
  Phenylacetyl-CoA => Phenylacetic acid. Phenylacetyl-CoA + H2O <=> Phenylacetic acid + CoA (R09840, EC 3.1.2.-). Catalysed by acyl-CoA thioesterase: paaD (DK419_01940).
  Phenyllactate <=> Phenylpyruvate. Phenyllactate + NAD+ <=> Phenylpyruvate + NADH + H+ (R01370, EC 1.1.1.237). Catalysed by hydroxycarboxylate dehydrogenase B: DK419_16250.
  Phenylpyruvate <=> L-Phenylalanine. L-Phenylalanine + 2-Oxoglutarate <=> Phenylpyruvate + L-Glutamate (R00694, EC 2.6.1.1, 2.6.1.9). Catalysed by aspartate aminotransferase: DK419_27860; histidinol-phosphate aminotransferase: DK419_22205.
  D-Phenylalanine => Phenylpyruvate. D-Phenylalanine + H2O + Quinone <=> Phenylpyruvate + Ammonia + Hydroquinone (R01374, EC 1.4.5.1). Catalysed by D-amino-acid dehydrogenase: DK419_20075, DK419_20745.
  Phenylpyruvate => 2-Hydroxyphenylacetate. Phenylpyruvate + Oxygen <=> 2-Hydroxyphenylacetate + CO2 (R01372, EC 1.13.11.27). Catalysed by 4-hydroxyphenylpyruvate dioxygenase: hppD (DK419_08760).
  D-Phenylalanine <=> Phenylpyruvate. D-Phenylalanine + 2-Oxoglutarate <=> Phenylpyruvate + D-Glutamate (R01582, EC 2.6.1.21). Catalysed by D-alanine transaminase: DK419_10305.
  2-Phenylacetamide => Phenylacetic acid. 2-Phenylacetamide + H2O <=> Phenylacetic acid + Ammonia (R02540, EC 3.5.1.4). Catalysed by amidase: DK419_02000, DK419_15295, DK419_16290.
  L-Phenylalanine => Phenethylamine. L-Phenylalanine <=> Phenethylamine + CO2 (R00699, EC 4.1.1.28). Catalysed by aromatic-L-amino-acid/L-tryptophan decarboxylase: DK419_02940.
  Phenethylamine <=> Phenylacetaldehyde. Phenethylamine + Oxygen + H2O <=> Phenylacetaldehyde + Ammonia + Hydrogen peroxide (R02613, EC 1.4.3.4). Catalysed by monoamine oxidase: DK419_23105.
  Phenyllactate <=> Phenylpyruvate. Phenyllactate + NADP+ <=> Phenylpyruvate + NADPH + H+ (R01371, EC 1.1.1.237). Catalysed by hydroxycarboxylate dehydrogenase B: DK419_16250.

This pathway is Phenylalanine metabolism - Methylobacterium terrae.
KEGG pathway mtea00360
Class: Metabolism > Amino acid metabolism
